Organism: Marinospirillum celere. Proteins placed by automatic annotation (unreviewed entries).

Member: phosphatidylglycerol--prolipoprotein diacylglyceryl transferase (EC 2.5.1.145). Genes: lgt (SAMN05660443_2501, A0A1I1ITJ2)
  L-cysteinyl-[prolipoprotein] + a 1,2-diacyl-sn-glycero-3-phospho-(1'-sn-glycerol) = an S-1,2-diacyl-sn-glyceryl-L-cysteinyl-[prolipoprotein] + sn-glycerol 1-phosphate + H(+) [RHEA:56712]

Pathway: lipoprotein biosynthesis (diacylglyceryl transfer) (protein modification) in Marinospirillum celere.
